Organism: Hemisphaericaspora subhashii. Proteins placed by automatic annotation (unreviewed entries).

Member: gamma-glutamyltransferase (EC 2.3.2.2); glutathione gamma-glutamate hydrolase (EC 3.4.19.13). Genes: J8A68_005113 (A0A8J5QIJ6)
  an N-terminal (5-L-glutamyl)-[peptide] + an alpha-amino acid = 5-L-glutamyl amino acid + an N-terminal L-alpha-aminoacyl-[peptide] [RHEA:23904]
  an S-substituted glutathione + H2O = an S-substituted L-cysteinylglycine + L-glutamate [RHEA:59468]
  glutathione + H2O = L-cysteinylglycine + L-glutamate [RHEA:28807]

Pathway: glutathione metabolism (sulfur metabolism) in Hemisphaericaspora subhashii.
